Betaine biosynthesis via choline pathway in Pseudaminobacter soli (ex Li et al. 2025)

Class: Amine and polyamine biosynthesis. Proteins placed by automatic annotation (unreviewed entries).

Sub-pathway: betaine from betaine aldehyde
Step 1 of 1: betaine-aldehyde dehydrogenase (EC 1.2.1.8); choline dehydrogenase (EC 1.1.99.1). Genes: betA (C7I85_09975, A0A2P7SFW9)
  betaine aldehyde + NAD(+) + H2O = glycine betaine + NADH + 2 H(+) [RHEA:15305]
  choline + A = betaine aldehyde + AH2 [RHEA:17433]
Step 1 of 1: betaine-aldehyde dehydrogenase (EC 1.2.1.8). Genes: betB (C7I85_09980, A0A2P7SG71)
  betaine aldehyde + NAD(+) + H2O = glycine betaine + NADH + 2 H(+) [RHEA:15305]
  betaine aldehyde + NADP(+) + H2O = glycine betaine + NADPH + 2 H(+) [RHEA:30067]

Not placed at a step:
Other members. Genes: betI (C7I85_09960, A0A2P7SFW3)
